Organism: Pigmentiphaga humi. Proteins placed by automatic annotation (unreviewed entries).

Sub-pathway: xanthine from guanine
Step 1 of 1: guanine deaminase (EC 3.5.4.3). Genes: guaD (PIGHUM_00220, A0A3P4AXQ3)
  guanine + H2O + H(+) = xanthine + NH4(+) [RHEA:14665]

Pathway: guanine degradation (purine metabolism) in Pigmentiphaga humi.
